Menaquinone biosynthesis in Amphilophus citrinellus

Class: Quinol/quinone metabolism. Proteins placed by automatic annotation (unreviewed entries).

Member: 4-hydroxybenzoate polyprenyltransferase (EC 2.5.1.39). Genes: ENSACIG00000014354.1 (A0A3Q0S9B9)
  menadiol + (2E,6E,10E)-geranylgeranyl diphosphate = menaquinol-4 + diphosphate [RHEA:74083]
  all-trans-decaprenyl diphosphate + 4-hydroxybenzoate = 4-hydroxy-3-(all-trans-decaprenyl)benzoate + diphosphate [RHEA:44564]
